Betaine biosynthesis via choline pathway in Pseudoalteromonas translucida TAC125

Class: Amine and polyamine biosynthesis. Proteins placed by automatic annotation (unreviewed entries).

Sub-pathway: betaine aldehyde from choline (cytochrome c reductase route)
Step 1 of 1: choline dehydrogenase (EC 1.1.99.1). Genes: betA (PSHAb0418, Q3IC75)
  choline + A = betaine aldehyde + AH2 [RHEA:17433]

Not placed at a step:
Other members. Genes: betI (PSHAb0420, Q3IC73)
